A KEGG organism pathway
Organism: Culex pipiens pallens (northern house mosquito) (Eukaryotes > Animals > Insects > Diptera)
Projected from a reference pathway through KEGG orthologs, so not all of it need apply to this organism.

Interactions and regulation (reference wiring, genes placed by orthology):
Key: -> activation, -| inhibition, => induced expression, =| repressed expression, --- binding, -+- dissociation, ..> indirect effect, -/- lost interaction, ... state change.
por -> Wnt5 group (Wnt5, Wnt6, Wnt2, wntD, Wnt4, wg, 120414670 [WNT4], 120424990 [WNT10], 120431971 [WNT10])
Wnt5 group -> fz4 group (fz4, fz2, fz, 120414050 [FZD1_7], 120424293 [FZDN]); arr
arr --- fz4 group
fz4 group ..> dsh
dsh -| sgg
dsh --- CkIIalpha/CkIIbeta
sgg --- 120418153 [FRAT2]
sgg -| arm (phosphorylation)
120418153 [FRAT2] --- dsh
arm -> 120431888 [TCF7L2]/120422223 [TCF7L2]
120431888 [TCF7L2]/120422223 [TCF7L2] => Myc; Jra; 120414973 [CCND2]/120421074 [CCND2]
Notum -| Wnt5 group
Pka-C1/120421152 [PKA] --- Psn
Pka-C1/120421152 [PKA] -| sgg
Pka-C1/120421152 [PKA] phosphorylates arm
Psn -> arm
120420228 [CSNK1A] --- Axn; arm
Axn --- dco; dsh; sgg; 120424024 [APC]; arm
120424024 [APC] --- arm; dsh
120416132 [LZTS2] -| arm
Tak1/120413298 [MAP3K7] phosphorylates nmo/120432025 [NLK]
nmo/120432025 [NLK] -| 120431888 [TCF7L2]/120422223 [TCF7L2] (phosphorylation)
pont --- 120431888 [TCF7L2]/120422223 [TCF7L2]; arm
Med -> 120431888 [TCF7L2]/120422223 [TCF7L2]
nej --- 120431888 [TCF7L2]/120422223 [TCF7L2]
120422044 [WIF1] -| Wnt5 group
120423645 [NKD] -> dsh
120423645 [NKD] -| dsh
dsh ..> Mtl/RhoL/120430425 [RAC1]
dsh --- Vang; 120419489 [PRICKLE]
120419489 [PRICKLE] --- Vang
Mtl/RhoL/120430425 [RAC1] -> 120425170 [JNK] group (120425170 [JNK], 120417772 [JNK], 120421428 [JNK], 120431693 [JNK])
120424024 [APC] --- 120424550 [SKP1] group (120424550 [SKP1], 120417779 [SKP1], 120428698 [SKP1], 120422322 [SKP1])
120424550 [SKP1] group --- ebi
ebi --- 120424024 [APC]
ebi ubiquitinates arm
sina --- 120423847 [CACYBP]; arm
120423847 [CACYBP] --- 120424550 [SKP1] group
slmb ubiquitinates arm
slmb --- 120424550 [SKP1] group
120424550 [SKP1] group --- Cul2/Cul1
Cul2/Cul1 --- Roc1a
CtBP -| 120431888 [TCF7L2]/120422223 [TCF7L2]
gro/120419301 [GRO] -| 120431888 [TCF7L2]/120422223 [TCF7L2]
p120ctn -| 120431888 [TCF7L2]/120422223 [TCF7L2]
Rho1 ..> 120425170 [JNK] group
Rho1 -+- DAAM
DAAM --- dsh
fz4 group --- dlp; Ror; Drl-2/dnt
Wnt5 -> fz4 group
fz4 group ..> Plc21C/norpA
Plc21C/norpA is linked to CaMKII, 120417668 [PPP3C]/120425999 [PPP3R] and 120423697 [PRKCA] via Calcium cation

Genes:
por (120418850): protein-serine O-palmitoleoyltransferase porcupine [K00181; EC 2.3.1.250]
wg (120423989): protein Wnt-1 [K03209]
120414670: protein Wnt-1-like [K00408]
Wnt5 (120432010): protein Wnt-5 isoform X1 [K00444]
Wnt6 (120423995): protein Wnt-6 [K00445]
Wnt2 (120429895): protein Wnt-2 [K00572]
wntD (120430276): protein Wnt-8 [K00714]
Wnt4 (120423996): protein Wnt-4 [K01064]
120424990: protein Wnt-10b [K01357]
120431971: protein Wnt-10a-like [K01357]
Notum (120418495): palmitoleoyl-protein carboxylesterase NOTUM [K19882; EC 3.1.1.98]
120422044: protein shifted isoform X1 [K01691]
dally (120423004): division abnormally delayed protein isoform X1 [K02306]
120422903: leucine-rich repeat-containing G-protein coupled receptor 5A-like [K08399]
fz (120414045): frizzled [K02432]
120414050: frizzled-like [K02432]
fz4 (120414097): frizzled-4 [K02354]
fz2 (120424593): frizzled-2 [K02375]
120424293: frizzled-3 [K04690]
arr (120412717): low-density lipoprotein receptor-related protein 6 [K03068]
dco (120426886): casein kinase I [K08960; EC 2.7.11.1]
dsh (120414472): segment polarity protein dishevelled isoform X1 [K02353]
120418153: uncharacterized protein LOC120418153 [K03096]
CkIIalpha (120415043): casein kinase II subunit alpha [K03097; EC 2.7.11.1]
CkIIbeta (120417983): casein kinase II subunit beta isoform X1 [K03115]
120423645: protein naked cuticle homolog [K03213]
sgg (120415202): glycogen synthase kinase-3 beta isoform X1 [K03083; EC 2.7.11.26]
arm (120416238): armadillo segment polarity protein isoform X1 [K02105]
Axn (120432394): axin isoform X1 [K02157]
120424024: uncharacterized protein LOC120424024 [K02085]
120420228: casein kinase I-like [K08957; EC 2.7.11.1]
120431888: protein pangolin, isoforms A/H/I/S-like [K04491]
120422223: protein pangolin, isoforms A/H/I/S-like [K04491]
120416132: leucine zipper putative tumor suppressor 2 homolog isoform X1 [K26471]
120430168: protein chibby homolog 1-like [K23402]
120431390: protein chibby homolog 1-like [K23402]
CtBP (120421022): C-terminal-binding protein isoform X1 [K04496; EC 1.1.1.428]
gro (120426763): protein groucho isoform X1 [K04497]
120419301: transducin-like enhancer protein 4 [K04497]
p120ctn (120432576): catenin delta-2 isoform X1 [K23491]
nej (120414169): histone lysine acetyltransferase CREBBP isoform X1 [K04498; EC 2.3.1.48]
pont (120429499): ruvB-like helicase 1 [K04499; EC 5.6.2.4]
Med (120427431): mothers against decapentaplegic homolog 4 isoform X3 [K04501]
Smox (120419383): mothers against decapentaplegic homolog 3 [K23605]
Tak1 (120413294): mitogen-activated protein kinase kinase kinase 7 [K04427; EC 2.7.11.25]
120413298: mitogen-activated protein kinase kinase kinase 7-like [K04427; EC 2.7.11.25]
nmo (120416540): serine/threonine-protein kinase NLK [K04468; EC 2.7.11.24]
120432025: serine/threonine-protein kinase NLK-like [K04468; EC 2.7.11.24]
Myc (120421060): myc protein [K04377]
Jra (120418815): transcription factor Jra [K04448]
120414973: G1/S-specific cyclin-D2-like [K10151]
120421074: G1/S-specific cyclin-D2 [K10151]
Psn (120423814): presenilin homolog isoform X1 [K04505; EC 3.4.23.-]
120421152: cAMP-dependent protein kinase catalytic subunit beta isoform X1 [K04345; EC 2.7.11.11]
Pka-C1 (120430429): cAMP-dependent protein kinase catalytic subunit 1 [K04345; EC 2.7.11.11]
sina (120413384): E3 ubiquitin-protein ligase sina [K04506; EC 2.3.2.27]
120423847: calcyclin-binding protein [K04507]
120424550: S-phase kinase-associated protein 1-like [K03094]
120417779: S-phase kinase-associated protein 1-like [K03094]
120428698: S-phase kinase-associated protein 1-like [K03094]
120422322: S-phase kinase-associated protein 1-like [K03094]
ebi (120415680): F-box-like/WD repeat-containing protein TBL1XR1 [K04508]
slmb (120432353): beta-TrCP isoform X1 [K03362]
Cul2 (120431003): cullin-2 [K03347]
Cul1 (120431194): cullin-1 isoform X1 [K03347]
Roc1a (120417029): RING-box protein 1A [K03868; EC 2.3.2.32]
dlp (120427939): glypican-6 [K08110]
Ror (120424645): tyrosine-protein kinase transmembrane receptor Ror [K05122; EC 2.7.10.1]
Drl-2 (120420924): tyrosine-protein kinase Drl [K05128; EC 2.7.10.1]
dnt (120412813): tyrosine-protein kinase Dnt [K05128; EC 2.7.10.1]
Vang (120426493): vang-like protein 1 [K04510]
120419489: protein prickle-like isoform X1 [K04511]
DAAM (120419537): disheveled-associated activator of morphogenesis 1 isoform X1 [K04512]
Rho1 (120427031): ras-like GTP-binding protein Rho1 isoform X1 [K04513]
Mtl (120425113): ras-related C3 botulinum toxin substrate 1 [K04392]
120430425: ras-like GTP-binding protein RhoL [K04392]
RhoL (120422361): ras-like GTP-binding protein RhoL [K04392]
120425170: LOW QUALITY PROTEIN: probable serine/threonine-protein kinase dyrk1 [K04440; EC 2.7.11.24]
120417772: stress-activated protein kinase JNK-like [K04440; EC 2.7.11.24]
120421428: stress-activated protein kinase JNK-like [K04440; EC 2.7.11.24]
120431693: stress-activated protein kinase JNK-like [K04440; EC 2.7.11.24]
Plc21C (120422037): 1-phosphatidylinositol 4,5-bisphosphate phosphodiesterase classes I and II isoform X1 [K05858; EC 3.1.4.11]
norpA (120414366): 1-phosphatidylinositol 4,5-bisphosphate phosphodiesterase isoform X1 [K05858; EC 3.1.4.11]
CaMKII (120413703): calcium/calmodulin-dependent protein kinase type II alpha chain [K04515; EC 2.7.11.17]
120417668: serine/threonine-protein phosphatase 2B catalytic subunit 2-like [K04348; EC 3.1.3.16]
120425999: calcineurin subunit B type 2 [K06268]
120423697: protein kinase C, brain isozyme-like isoform X1 [K02677; EC 2.7.11.13]

This pathway is Wnt signaling pathway - Culex pipiens pallens (northern house mosquito).
KEGG pathway cpii04310
Class: Environmental Information Processing > Signal transduction

Wnt proteins are secreted morphogens that are required for basic developmental processes, such as cell-fate specification, progenitor-cell proliferation and the control of asymmetric cell division, in many different species and organs. There are at least three different Wnt pathways: the canonical pathway, the planar cell polarity (PCP) pathway and the Wnt/Ca2+ pathway. In the canonical Wnt pathway, the major effect of Wnt ligand binding to its receptor is the stabilization of cytoplasmic beta-catenin through inhibition of the bea-catenin degradation complex. Beta-catenin is then free to enter the nucleus and activate Wnt-regulated genes through its interaction with TCF (T-cell factor) family transcription factors and concomitant recruitment of coactivators. Planar cell polarity (PCP) signaling leads to the activation of the small GTPases RHOA (RAS homologue gene-family member A) and RAC1, which activate the stress kinase JNK (Jun N-terminal kinase) and ROCK (RHO-associated coiled-coil-containing protein kinase 1) and leads to remodelling of the cytoskeleton and changes in cell adhesion and motility. WNT-Ca2+ signalling is mediated through G proteins and phospholipases and leads to transient increases in cytoplasmic free calcium that subsequently activate the kinase PKC (protein kinase C) and CAMKII (calcium calmodulin mediated kinase II) and the phosphatase calcineurin.
